One subsystem of 684066.8 (emmamglass/ProbioticsAndWomensHealth), a genome-scale metabolic model of Streptococcus lactarius: 7 reactions and 9 genes.
The model file names no subsystems; reactions are grouped by the subsystem or pathway that their identifiers have in BiGG, VMH, KEGG or MetaCyc, so a group may be only a fragment of its pathway.
The model names genes by KEGG entries, such as masz:C9I28_23660. These are probably homologs, not this organism's own genes.

1. Hexokinase, EC 2.7.1.1, 2.7.1.2
   D-Glucose + ATP <=> D-glucose-6-phosphate + ADP + H+  (cytosol)
   Genes: masz:C9I28_23660 or scf:Spaf_1149 or fmo:C4N19_01680

2. Myo-Inositol-1(Or 4)-Monophosphatase, EC 3.1.3.25
   Inositol 3-phosphate + H2O => Phosphate + L-Inositol  (cytosol)
   Genes: scp:HMPREF0833_10265

3. myo-Inositol:NAD+ 2-oxidoreductase, EC 1.1.1.18
   L-Inositol + NAD <=> 2-Inosose + NADH + H+  (cytosol)
   Genes: arf:AR1Y2_2785

4. Dttp:Alpha-D-Glucose-1-Phosphate Thymidylyltransferase, EC 2.7.7.24
   TTP + Glucose-1-phosphate <=> PPi + dTDPglucose  (cytosol)
   Genes: sig:N596_01745

5. Dtdp-Glucose 4,6-Dehydratase, EC 4.2.1.46
   dTDPglucose => dTDP-4-oxo-6-deoxy-D-glucose + H2O  (cytosol)
   Genes: scp:HMPREF0833_10775

6. dTDP-4-dehydro-6-deoxy-D-glucose 3,5-epimerase, EC 5.1.3.13
   dTDP-4-oxo-6-deoxy-D-glucose <=> dTDP-4-oxo-L-rhamnose  (cytosol)
   Genes: sig:N596_01750

7. Dtdp-4-Dehydrorhamnose Reductase, EC 1.1.1.133
   dTDP-4-oxo-L-rhamnose + NADPH + H+ <=> dTDP-rhamnose + NADP  (cytosol)
   Genes: scp:HMPREF0833_10294

Genes: masz:C9I28_23660, scf:Spaf_1149, fmo:C4N19_01680, arf:AR1Y2_2785, scp:HMPREF0833_10294, scp:HMPREF0833_10775, scp:HMPREF0833_10265, sig:N596_01745, sig:N596_01750

Subsystem: Streptomycin biosynthesis